RNA processing > organelle machinery > pre-mRNA splicing > mitochondrial RNA splicing > splicing factor (ABO5)
Carpinus fangiana, MapMan bin assignment (PLAZA 5.0)

Identifier: 16.11.4.2.3
Parent bin: RNA processing > organelle machinery > pre-mRNA splicing > mitochondrial RNA splicing

Genes assigned to this bin (1):
- Cfa003634
